Organism: Triticum aestivum
Source: MapMan bin assignment (PLAZA 5.0)

Genes assigned to this bin (36):
LOC123122124 LOC123183246 TraesCS5A03G1195900 LOC123176446 LOC123138851 LOC123093714 LOC123043298 TraesCS2A03G0087100 LOC123069577 LOC123146711 LOC123176319 LOC123187121 LOC123172255 LOC123043299 LOC123093709 LOC123068792 LOC123105898 LOC123068784 LOC123138442 LOC123183176 LOC123093713 LOC123098960 LOC123098961 TraesCS6A03G0855900 LOC123131143
LOC123098959 LOC123104355 LOC123116532 LOC123172258 LOC123099360 LOC123098958 LOC123183177 LOC123093710 LOC123145819 LOC123148143 LOC123145691

MapMan bin: Solute transport > carrier-mediated transport > MFS superfamily > SP family > monosaccharide transporter (ERD6)
Identifier: 24.2.2.1.5
Parent bin: Solute transport > carrier-mediated transport > MFS superfamily > SP family
